Organism: Coniophora puteana RWD-64-598 SS2. Proteins placed by automatic annotation (unreviewed entries).

Member: sphingolipid 4-desaturase (EC 1.14.19.17). Genes: CONPUDRAFT_109539 (A0A5M3MDL4)
  an N-acylsphinganine + 2 Fe(II)-[cytochrome b5] + O2 + 2 H(+) = an N-acylsphing-4-enine + 2 Fe(III)-[cytochrome b5] + 2 H2O [RHEA:46544]
Other members. Genes: CONPUDRAFT_95836 (A0A5M3N6D5), CONPUDRAFT_115482 (A0A5M3N6U8)

Pathway: sphingolipid metabolism (lipid metabolism) in Coniophora puteana RWD-64-598 SS2.
